Pantothenate and CoA biosynthesis - Tessaracoccus flavescens
KEGG pathway tfa00770
Organism: Tessaracoccus flavescens (Prokaryotes > Bacteria > Actinomycetota > Tessaracoccus)
Derived from the reference map by orthology, which does not show that the pathway is active here.
Class: Metabolism > Metabolism of cofactors and vitamins

[Coenzyme A biosynthesis, pantothenate => CoA (module M00120, complete in this genome)]
(1) Pantothenate => D-4'-Phosphopantothenate. ATP + Pantothenate <=> ADP + D-4'-Phosphopantothenate (R03018, EC 2.7.1.33). Catalysed by type I pantothenate kinase: BW733_12880.
(2) D-4'-Phosphopantothenate => (R)-4'-Phosphopantothenoyl-L-cysteine. CTP + D-4'-Phosphopantothenate + L-Cysteine <=> CMP + Diphosphate + (R)-4'-Phosphopantothenoyl-L-cysteine (R04231, EC 6.3.2.5). Catalysed by phosphopantothenoylcysteine decarboxylase / phosphopantothenate---cysteine ligase: BW733_02735.
(3) (R)-4'-Phosphopantothenoyl-L-cysteine => Pantetheine 4'-phosphate. (R)-4'-Phosphopantothenoyl-L-cysteine <=> Pantetheine 4'-phosphate + CO2 (R03269, EC 4.1.1.36). Catalysed by phosphopantothenoylcysteine decarboxylase / phosphopantothenate---cysteine ligase: BW733_02735.
(4) Pantetheine 4'-phosphate <=> Dephospho-CoA. ATP + Pantetheine 4'-phosphate <=> Diphosphate + Dephospho-CoA (R03035, EC 2.7.7.3). Catalysed by pantetheine-phosphate adenylyltransferase: BW733_14305.
(5) Dephospho-CoA => CoA. ATP + Dephospho-CoA <=> ADP + CoA (R00130, EC 2.7.1.24). Catalysed by dephospho-CoA kinase: BW733_02020.

[Further reactions]
- L-Valine <=> 3-Methyl-2-oxobutanoic acid. L-Valine + 2-Oxoglutarate <=> 3-Methyl-2-oxobutanoic acid + L-Glutamate (R01214, EC 2.6.1.42). Catalysed by branched-chain amino acid aminotransferase: BW733_09565, BW733_13015.
- CoA + Apo-[acyl-carrier protein] => Acyl-carrier protein + Adenosine 3',5'-bisphosphate. CoA + Apo-[acyl-carrier protein] <=> Adenosine 3',5'-bisphosphate + Acyl-carrier protein (R01625, EC 2.7.8.7). Catalysed by holo-[acyl-carrier protein] synthase: BW733_12885.
- Pyruvate => (S)-2-Acetolactate. (S)-2-Acetolactate + CO2 <=> 2 Pyruvate (R00226, EC 2.2.1.6). Catalysed by acetolactate synthase I/II/III large subunit: BW733_15070; acetolactate synthase I/III small subunit: BW733_15075.
- (S)-2-Acetolactate => (R)-2,3-Dihydroxy-3-methylbutanoate. (R)-2,3-Dihydroxy-3-methylbutanoate + NADP+ <=> (S)-2-Acetolactate + NADPH + H+ (R04439, EC 1.1.1.86). Catalysed by ketol-acid reductoisomerase: BW733_15080.
- (R)-2,3-Dihydroxy-3-methylbutanoate => 3-Methyl-2-oxobutanoic acid. (R)-2,3-Dihydroxy-3-methylbutanoate <=> 3-Methyl-2-oxobutanoic acid + H2O (R04441, EC 4.2.1.9). Catalysed by dihydroxy-acid dehydratase: BW733_15440.
- Pantetheine => Pantetheine 4'-phosphate. ATP + Pantetheine <=> ADP + Pantetheine 4'-phosphate (R02971, EC 2.7.1.33). Catalysed by type I pantothenate kinase: BW733_12880.
- N-((R)-Pantothenoyl)-L-cysteine => (R)-4'-Phosphopantothenoyl-L-cysteine. ATP + N-((R)-Pantothenoyl)-L-cysteine <=> ADP + (R)-4'-Phosphopantothenoyl-L-cysteine (R04391, EC 2.7.1.33). Catalysed by type I pantothenate kinase: BW733_12880.

[Modules complete in this genome]
- Valine/isoleucine biosynthesis, pyruvate => valine / 2-oxobutanoate => isoleucine (M00019)
- Coenzyme A biosynthesis, pantothenate => CoA (M00120)
